Galactose metabolism in Lactobacillus amylophilus DSM 20533 JCM 1125
Subsystem of EMBL GEMs Lactobacillus amylophilus DSM 20533 JCM 1125, a genome-scale metabolic model of Lactobacillus amylophilus DSM 20533 JCM 1125. It holds 3 reactions and 4 genes.
The model file names no subsystems; reactions are grouped by the subsystem or pathway that their identifiers have in BiGG, VMH, KEGG or MetaCyc, so a group may be only a fragment of its pathway.

reaction | equation | compartment | EC | gene rule | PMID
6PGALSZ: 6-phospho-beta-galactosidase | H2O + Lactose-6-phosphate → D-Glucose + D-Galactose 6-phosphate | cytosol | - | WP_082611603.1 | -
GAL6PI: Galactose-6-phosphate isomerase | D-Galactose 6-phosphate ⇌ D-Tagatose 6-phosphate | cytosol | - | WP_054746457.1 and WP_056945893.1 | -
GALT: Galactose 1 phosphate uridylyltransferase | Alpha-D-Galactose 1-phosphate + H+ + UTP ⇌ Diphosphate + UDPgalactose | cytosol | 2.7.7.64 | WP_082611589.1 | -

Genes: WP_082611603.1, WP_054746457.1, WP_056945893.1, WP_082611589.1